Clusters of the STRING functional association network
Organism: Sus scrofa
Each line gives the genes, then the name.

KERA, RIPOR2, LOC100156231, LOC100522551, TIAM2, NRARP, MYO16, CDCA7L, NYAP2, ADAP2, PP2D1, TMEM35A, A0A287A7L5_PIG, CLIC3, GPR157, KAZN, ZNF667, OGFR, CA8, FAM110D, B3GNT7, RHBDD2, ENPEP, MAP2K5, SMTNL2, HABP2, BROX, LOC100515166 -> Mixed, incl. Keratan sulfate metabolic process, and Inositol lipid-mediated signaling
KERA, RIPOR2, LOC100156231, LOC100522551, TIAM2, NRARP, MYO16, NYAP2, ADAP2, TMEM35A, GPR157, KAZN, CA8, FAM110D, B3GNT7, SMTNL2, LOC100515166 -> Mostly uncharacterized, incl. Keratan sulfate metabolic process, and DoxX family
RIPOR2, LOC100156231, TIAM2, NRARP, ADAP2, TMEM35A, GPR157, KAZN, CA8, FAM110D, SMTNL2, LOC100515166 -> Mostly uncharacterized, incl. DoxX family, and FAM65, N-terminal
ADAP2, TMEM35A, KAZN, FAM110D, SMTNL2 -> Mixed, incl. DoxX family, and Inositol 1,3,4,5 tetrakisphosphate binding
RIPOR2, LOC100156231, GPR157, CA8, LOC100515166 -> Mixed, incl. FAM65, N-terminal, and GCR1-cAMP receptor
A0A287A7L5_PIG, ZNF667, RHBDD2, ENPEP, MAP2K5, HABP2, BROX -> Mixed, incl. 14-3-3 homologues, and BRO1 domain
HAL, FOXQ1, GPR3, MYO3A, CHCHD4, TCEAL8, BEX3, TCEAL3, GLRA4, TMLHE, OR6A2, MPZL3, SLC6A6, ARMC10, TCEAL1, TCEAL2, BEX5, HRH1, LHFPL3, ARMCX1, SPRY3, AMDHD1, PCED1B, APOBR, FBLN1, ZXDC, ZNF251, LOC100511114, LGALS8, OBI1, UROC1, TRIM16, A0A287BST2_PIG, ATXN10, SIGLEC15, AIF1L, LGALS3, STK32B, PDZRN4, A0A480SS62_PIG -> Mixed, incl. Brain expressed X-linked like family , and Formamide metabolic process
FOXQ1, GPR3, TCEAL8, BEX3, TCEAL3, GLRA4, MPZL3, TCEAL1, TCEAL2, BEX5, HRH1, LHFPL3, ARMCX1, PCED1B, APOBR, FBLN1, A0A287BST2_PIG, ATXN10, AIF1L, STK32B, PDZRN4, A0A480SS62_PIG -> Mixed, incl. Brain expressed X-linked like family , and Histamine receptors
TCEAL8, BEX3, TCEAL3, GLRA4, TCEAL1, TCEAL2, ARMCX1, FBLN1, A0A287BST2_PIG, ATXN10, AIF1L -> Brain expressed X-linked like family , and Glycine receptor alpha
TCEAL8, BEX3, TCEAL2, ARMCX1, A0A287BST2_PIG -> Transcription elongation factor A-like/Brain expressed X-linked
GLRA4, TCEAL1, FBLN1, ATXN10, AIF1L -> Mixed, incl. Glycine receptor alpha, and Fibrinogen binding
FOXQ1, GPR3, MPZL3, BEX5, HRH1, LHFPL3, PCED1B, APOBR, STK32B, PDZRN4, A0A480SS62_PIG -> Mostly uncharacterized, incl. Histamine receptors, and Spindlin/spermiogenesis-specific protein
FOXQ1, GPR3, HRH1, LHFPL3, APOBR, A0A480SS62_PIG -> Mixed, incl. Histamine receptors, and Spindlin/spermiogenesis-specific protein
MPZL3, BEX5, PCED1B, STK32B, PDZRN4 -> Mixed, incl. Myelin P0 protein-related, and Brain-expressed X-linked protein
HAL, MYO3A, CHCHD4, TMLHE, OR6A2, SLC6A6, ARMC10, SPRY3, AMDHD1, ZXDC, ZNF251, LOC100511114, LGALS8, OBI1, UROC1, TRIM16, SIGLEC15, LGALS3 -> Mixed, incl. Formamide metabolic process, and Galactoside-binding lectin
ARMC10, ZXDC, ZNF251, OBI1, TRIM16, LGALS3 -> Mixed, incl. IgE binding, and interleukin-1 binding
MYO3A, CHCHD4, TMLHE, SLC6A6, SPRY3 -> Mixed, incl. TauD/TfdA-like domain, and Taurine:sodium symporter activity
NDUFA6, NDUFA9, F1RID3_PIG, NDUFB1, NDUFA3, NDUFS5, NDUFA8, NDUFB8, NDUFS2, NDUFB5, NDUFV1, NDUFB7, NDUFA13, NDUFB3, NDUFA10, NDUFS6, ND1, ND2, ND3, ND4L, ND4, ND5, ND6, NDUFB10, NDUFA11, NDUFA1, NDUFB9, NDUFS3, A0A286ZR98_PIG, A0A286ZVG2_PIG, A0A286ZVX2_PIG, NDUFAB1, NDUFS4, NDUFV3, NDUFV2, NDUFS8, NDUFB4, NDUFA12, A0A5G2QN85_PIG, NDUFA2, NDUFB2, NDUFC2, PWWP3B, NDUFB11, NDUFS1, NDUFS7, NDUFA5, NDUFB6 -> NADH dehydrogenase complex
LOC100525346, GPATCH4, PVRIG, ZDHHC23, CADM2, FSTL4, ZFP62, NECTIN1, HYAL4, FAM171A2, NUFIP2, CD96, GDAP2, LOC102166003, AFDN, CADM3, TIGIT, MTPN, ISLR2, BRINP2, APMAP, A0A287AEV6_PIG, CD226, LOC100524490, TRHDE, LOC110259866, PRDM5, LOC110255267, PELI2, NECTIN3, LOC100514951, SULT6B1, HYAL4-2, LOC100523238, NECTIN2, LOC100524140, MFSD2A, LOC100524855, NECTIN4, PILRA, IGSF3, MYO1E, CADM1 -> Mixed, incl. Nectin/Necl  trans heterodimerization, and MHC class I protein binding
LOC100525346, PVRIG, NECTIN1, CD96, LOC102166003, AFDN, CADM3, TIGIT, A0A287AEV6_PIG, CD226, LOC100524490, TRHDE, LOC110259866, LOC110255267, NECTIN3, LOC100514951, LOC100523238, NECTIN2, LOC100524140, MFSD2A, LOC100524855, NECTIN4, PILRA, CADM1 -> Mixed, incl. Nectin/Necl  trans heterodimerization, and MHC class I protein binding
LOC100525346, PVRIG, NECTIN1, CD96, AFDN, CADM3, TIGIT, A0A287AEV6_PIG, CD226, TRHDE, LOC110259866, LOC110255267, NECTIN3, LOC100514951, NECTIN2, MFSD2A, NECTIN4, PILRA, CADM1 -> Mixed, incl. Nectin/Necl  trans heterodimerization, and Regulation of natural killer cell cytokine production
LOC100525346, PVRIG, NECTIN1, CD96, AFDN, CADM3, TIGIT, CD226, NECTIN3, NECTIN2, NECTIN4, CADM1 -> Nectin/Necl  trans heterodimerization, and Regulation of natural killer cell cytokine production
LOC100525346, CD96, TIGIT, CD226, NECTIN2 -> Regulation of natural killer cell cytokine production, and Nectin/Necl  trans heterodimerization
NECTIN1, AFDN, CADM3, NECTIN3, NECTIN4, CADM1 -> Nectin/Necl  trans heterodimerization, and Dilute domain
A0A287AEV6_PIG, TRHDE, LOC110255267, LOC100514951, MFSD2A, PILRA -> MHC class I protein binding, and Oleate transmembrane transporter activity
NDUFA6, NDUFA9, NDUFB1, NDUFA3, NDUFS5, NDUFA8, NDUFB8, NDUFS2, NDUFB5, NDUFV1, NDUFB7, NDUFA13, NDUFB3, NDUFA10, NDUFS6, ND1, ND2, ND3, ND4L, ND4, ND5, ND6, NDUFB10, NDUFA11, NDUFA1, NDUFB9, NDUFS3, A0A286ZVX2_PIG, NDUFAB1, NDUFS4, NDUFV3, NDUFV2, NDUFS8, NDUFB4, NDUFA12, NDUFA2, NDUFB2, NDUFC2, NDUFB11, NDUFS1, NDUFS7, NDUFA5, NDUFB6 -> NADH dehydrogenase complex
GPATCH4, ZDHHC23, CADM2, FSTL4, ZFP62, HYAL4, FAM171A2, NUFIP2, GDAP2, MTPN, ISLR2, BRINP2, APMAP, PRDM5, PELI2, SULT6B1, HYAL4-2, IGSF3, MYO1E -> Mostly uncharacterized, incl. Hyaluronidase, and Pellino
GPATCH4, ZDHHC23, CADM2, FSTL4, HYAL4, NUFIP2, MTPN, PRDM5, PELI2, SULT6B1, HYAL4-2, MYO1E -> Mixed, incl. Hyaluronidase, and Pellino
GPATCH4, CADM2, FSTL4, NUFIP2, PELI2 -> Mixed, incl. Pellino, and Brain-derived neurotrophic factor binding
FAM171A2, GDAP2, BRINP2, APMAP, IGSF3 -> Mixed, incl. FAM171, and Macro domain
NDUFA6, NDUFA9, NDUFS5, NDUFA8, NDUFB8, NDUFS2, NDUFB5, NDUFV1, NDUFB7, NDUFA13, NDUFB3, NDUFA10, NDUFS6, ND1, ND2, ND3, ND4L, ND4, ND5, ND6, NDUFB10, NDUFA11, NDUFB9, NDUFS3, NDUFAB1, NDUFS4, NDUFV3, NDUFV2, NDUFS8, NDUFB4, NDUFA12, NDUFA2, NDUFC2, NDUFB11, NDUFS1, NDUFS7, NDUFA5, NDUFB6 -> NADH dehydrogenase complex
LAG3, BRINP1, WAC, RALGPS2, LY75, PCDHGB5, OR2T6, ALPK2, FGL1, C2orf80, CD302, ABCC9, TAFA4, KCNJ8, SEMA4F, PLEKHA5, ASTN1, SCOC, HS1BP3 -> Mixed, incl. ATP sensitive Potassium channels, and Membrane-attack complex / perforin
NDUFA6, NDUFA9, NDUFS5, NDUFB8, NDUFS2, NDUFB5, NDUFV1, NDUFB7, NDUFA13, NDUFB3, NDUFA10, NDUFS6, NDUFB10, NDUFA11, NDUFB9, NDUFS3, NDUFAB1, NDUFS4, NDUFV3, NDUFV2, NDUFS8, NDUFB4, NDUFA12, NDUFA2, NDUFC2, NDUFB11, NDUFS7, NDUFA5, NDUFB6 -> NADH dehydrogenase complex
BRINP1, RALGPS2, OR2T6, C2orf80, ABCC9, KCNJ8, ASTN1 -> Mixed, incl. ATP sensitive Potassium channels, and Membrane-attack complex / perforin
LY75, PCDHGB5, CD302, SEMA4F, PLEKHA5 -> Mixed, incl. Fibronectin type II domain, and PKHA4-7, PH domain
NDUFA6, NDUFA9, NDUFS5, NDUFB8, NDUFS2, NDUFB5, NDUFB7, NDUFA13, NDUFB3, NDUFS6, NDUFB10, NDUFB9, NDUFS3, NDUFAB1, NDUFS4, NDUFV2, NDUFS8, NDUFB4, NDUFA2, NDUFC2, NDUFS7, NDUFA5 -> NADH dehydrogenase activity
LRRC1, MEGF9, KCNV1, ARHGAP24, SKIDA1, FBXO3, C11orf91, F1S2L9_PIG, LOC100520259, OR51T1, IKZF2, CATIP, SCIMP, WDFY1, GAS2L3, DOCK7, FNDC3A, ECRG4, PSD3, SNX7, DIRAS1, PLPPR1, A0A287AY66_PIG, TSPAN9, SAMD3, TTC3, A0A287BP21_PIG, LOC100738769, VWC2L, A0A5G2QQB9_PIG, ZNF483, DPP10, LOC100624806, DIRAS2 -> Mostly uncharacterized, incl. Tetraspanin-enriched microdomain, and Small GTPase, Ras-type
LRRC1, KCNV1, F1S2L9_PIG, LOC100520259, OR51T1, SCIMP, WDFY1, GAS2L3, DOCK7, FNDC3A, ECRG4, PSD3, SNX7, DIRAS1, A0A287AY66_PIG, LOC100738769, ZNF483, DPP10, LOC100624806, DIRAS2 -> Mostly uncharacterized, incl. Small GTPase, Ras-type, and PR domain zinc finger protein 1
NDUFA6, NDUFA9, NDUFB8, NDUFS2, NDUFB7, NDUFA13, NDUFB3, NDUFS6, NDUFB10, NDUFB9, NDUFS3, NDUFAB1, NDUFS4, NDUFV2, NDUFA2, NDUFC2, NDUFS7 -> NADH dehydrogenase activity
LRRC1, KCNV1, F1S2L9_PIG, OR51T1, GAS2L3, DOCK7, FNDC3A, PSD3, SNX7, LOC100738769, ZNF483, DPP10 -> Mostly uncharacterized, incl. PR domain zinc finger protein 1, and Protein localization to early endosome
